DTDP-L-rhamnose biosynthesis in Marinomonas alcarazii

Class: Carbohydrate biosynthesis. Proteins placed by automatic annotation (unreviewed entries).

Member: dTDP-4-dehydrorhamnose 3,5-epimerase (EC 5.1.3.13). Genes: DFP75_1077 (A0A318UTM0)
  dTDP-4-dehydro-6-deoxy-alpha-D-glucose = dTDP-4-dehydro-beta-L-rhamnose [RHEA:16969]
Member: dTDP-4-dehydrorhamnose reductase (EC 1.1.1.133). Genes: DFP75_1076 (A0A318UVI9), DFP75_104153 (A0A318V139)
  dTDP-beta-L-rhamnose + NADP(+) = dTDP-4-dehydro-beta-L-rhamnose + NADPH + H(+) [RHEA:21796]
